A KEGG organism pathway
Organism: Encephalitozoon hellem (Eukaryotes > Fungi > Fungi incertae sedis > Microsporidia)
Projected from a reference pathway through KEGG orthologs, so not all of it need apply to this organism.

Reactions:
- 3-Oxo-OPC8-CoA => OPC6-CoA. OPC6-CoA + Acetyl-CoA <=> CoA + 3-Oxo-OPC8-CoA (R07891, EC 2.3.1.16). Catalysed by acetyl-CoA acyltransferase 1: EHEL_060890.
- 3-Oxo-OPC6-CoA => OPC4-CoA. OPC4-CoA + Acetyl-CoA <=> CoA + 3-Oxo-OPC6-CoA (R07895, EC 2.3.1.16). Catalysed by acetyl-CoA acyltransferase 1: EHEL_060890.
- 3-Oxo-OPC4-CoA => (+)-7-Isojasmonic acid CoA. (+)-7-Isojasmonic acid CoA + Acetyl-CoA <=> CoA + 3-Oxo-OPC4-CoA (R07899, EC 2.3.1.16). Catalysed by acetyl-CoA acyltransferase 1: EHEL_060890.

Name of this pathway: alpha-Linolenic acid metabolism - Encephalitozoon hellem
KEGG pathway ehe00592
Class: Metabolism > Lipid metabolism
